# Multi-process regulation > phosphatidylinositol and inositol phosphate system > biosynthesis > inositol phosphate kinase activities > inositol polyphosphate multikinase (IPK2)

Organism: Acer truncatum
Source: MapMan bin assignment (PLAZA 5.0)

Genes assigned to this bin (2):
- Atru.chr6.1951
- Atru.chr4.1248

Identifier: 27.5.1.5.2
Parent bin: Multi-process regulation > phosphatidylinositol and inositol phosphate system > biosynthesis > inositol phosphate kinase activities
